Viral life cycle - HIV-1 - Streptomyces cynarae
KEGG pathway scyn03250
Organism: Streptomyces cynarae (Prokaryotes > Bacteria > Actinomycetota > Streptomyces)
Genes are placed on KEGG's reference pathway by orthology. The organism may not use every step.
Class: Genetic Information Processing > Information processing in viruses

## Genes
N8I84_20915: peptidylprolyl isomerase [K03767; EC 5.2.1.8]
